Choline biosynthesis III

Organism: Oryza barthii
Source: Plant Reactome R-OBA-1119276; GO: choline biosynthetic process (GO:0042425)

Inferred computationally, by protein orthology, from the curated rice pathway; names of forms and residue numbers follow that pathway's proteins.

Parent pathway: Fatty acid and lipid metabolism

Steps in order:

Reaction 1: phosphoryl-choline+CTP->CDP-choline+diphosphate
ChoP + CTP -> CDP-Cho + PPi
Takes place in: cytosol
Catalysed by: choline-phosphate cytidylyltransferase, choline-phosphate cytidylyltransferase activity (EC 2.7.7.15)
Where:
  ChoP = phosphocholine
  CDP-Cho = CDP-choline
  choline-phosphate cytidylyltransferase = any of OBART02G05560, OBART10G19720, OBART08G03750
Follows, from another pathway: Choline biosynthesis I
Followed by: step 2

Reaction 2: CDP-choline+1,2-diacylglycerol->phosphatidylcholine+CMP
DAG + CDP-Cho -> PC + CMP
Takes place in: cytosol
Catalysed by: Diacylglycerol cholinephosphotransferase, diacylglycerol cholinephosphotransferase activity (EC 2.7.8.2)
Where:
  DAG = 1,2-diacyl-sn-glycerol
  PC = 1,2-diacyl-sn-glycero-3-phosphocholine
  CMP = cytidine 5'-monophosphate(2-)
  Diacylglycerol cholinephosphotransferase = any of OBART02G01480, OBART06G06580
Followed by: step 3

Reaction 3: phosphatidylcholine+H2O->choline+1,2-diacylglycerol-3-phosphate
PC [cytosol] + H2O -> PA [cytosol] + Cho [cytosol]
Catalysed by: phospholipase D [cytosol], D-type glycerophospholipase activity (EC 3.1.4.4)
Where:
  PA = phosphatidate(2-)
  Cho = choline
  phospholipase D = any of OBART09G18270, OBART06G20390, OBART05G04940, OBART03G01490, OBART07G09490, OBART09G10550, OBART06G20380, OBART10G16320, OBART01G04700

Participating genes (14): OBART01G04700, OBART02G01480, OBART02G05560, OBART03G01490, OBART05G04940, OBART06G06580, OBART06G20380, OBART06G20390, OBART07G09490, OBART08G03750, OBART09G10550, OBART09G18270, OBART10G16320, OBART10G19720